One subsystem of EMBL GEMs Brevibacterium mcbrellneri ATCC 49030, a genome-scale metabolic model of Brevibacterium mcbrellneri ATCC 49030: 5 reactions and 6 genes.
The model file names no subsystems; reactions are grouped by the subsystem or pathway that their identifiers have in BiGG, VMH, KEGG or MetaCyc, so a group may be only a fragment of its pathway.

- L-Alanine <=> D-Alanine in the cytosol. Alanine racemase (EC 5.1.1.1), encoded by WP_005883134.1.
- D-Alanine + FAD + H2O => FADH2 + Ammonium + Pyruvate in the cytosol. D-Amino acid dehydrogenase (EC 1.4.99.1), encoded by WP_005881387.1.
- 2-Oxoglutarate + L-Alanine <=> L-Glutamate + Pyruvate in the cytosol. L-alanine transaminase (EC 2.6.1.2), encoded by WP_005885312.1.
- 2-Oxoglutarate + L-Aspartate <=> L-Glutamate + Oxaloacetate in the cytosol. Aspartate transaminase (EC 2.6.1.1), encoded by WP_005885378.1 or WP_005886487.1.
- L-Asparagine + H2O => L-Aspartate + Ammonium in the cytosol. L-asparaginase (EC 3.5.1.38), encoded by WP_005882983.1.

Genes: WP_005883134.1, WP_005885312.1, WP_005882983.1, WP_005885378.1, WP_005886487.1, WP_005881387.1

Subsystem: Alanine and Aspartate Metabolism